Organism: Ciceribacter ferrooxidans. Proteins placed by automatic annotation (unreviewed entries).

Sub-pathway: protoheme from protoporphyrin-IX
Step 1 of 1: protoporphyrin ferrochelatase (EC 4.98.1.1); coproporphyrin ferrochelatase (EC 4.99.1.9). Genes: hemH (EUU22_10920, A0A4Q2SZ50)
  heme b + 2 H(+) = protoporphyrin IX + Fe(2+) [RHEA:22584]
  Fe-coproporphyrin III + 2 H(+) = coproporphyrin III + Fe(2+) [RHEA:49572]

Pathway: protoheme biosynthesis (porphyrin-containing compound metabolism) in Ciceribacter ferrooxidans.
